Biosynthesis of vancomycin group antibiotics - Edaphobacter sp. 12200R-103
KEGG pathway eda01055
Organism: Edaphobacter sp. 12200R-103 (Prokaryotes > Bacteria > Acidobacteriota > Edaphobacter)
The steps and any description are KEGG's general ones. This genome's genes are matched to them by orthology.
Class: Metabolism > Metabolism of terpenoids and polyketides

## Reactions
- dTDP-glucose => dTDP-4-oxo-6-deoxy-D-glucose. dTDP-glucose <=> dTDP-4-oxo-6-deoxy-D-glucose + H2O (R06513, EC 4.2.1.46). Catalysed by dTDP-glucose 4,6-dehydratase: GWR55_05325, rfbB (GWR55_15475).
- dTDP-4-oxo-6-deoxy-D-glucose => dTDP-3,4-dioxo-2,6-dideoxy-D-glucose. dTDP-4-oxo-6-deoxy-D-glucose <=> dTDP-3,4-dioxo-2,6-dideoxy-D-glucose + H2O (R05518, EC 4.2.1.159). Catalysed by dTDP-4-dehydro-6-deoxy-alpha-D-glucopyranose 2,3-dehydratase: GWR55_15460.
